# Fatty acid degradation - Sulfurimonas xiamenensis
KEGG pathway suln00071
Organism: Sulfurimonas xiamenensis (Prokaryotes > Bacteria > Campylobacterota > Sulfurimonas)
Projected from a reference pathway through KEGG orthologs, so not all of it need apply to this organism.
Only part of this genome's gene assignments is listed here.
Class: Metabolism > Lipid metabolism

## Reactions
Hexadecanoic acid <=> Palmitoyl-CoA. ATP + Hexadecanoic acid + CoA <=> AMP + Palmitoyl-CoA + Diphosphate (R01280, EC 6.2.1.3). Catalysed by long-chain-fatty-acid---CoA ligase: FJR47_05655.
Acyl-carrier protein + Long-chain fatty acid <=> Long-chain acyl-[acyl-carrier protein]. ATP + Long-chain fatty acid + Acyl-carrier protein <=> AMP + Diphosphate + Long-chain acyl-[acyl-carrier protein] (R01406, EC 6.2.1.20). Catalysed by acyl-[acyl-carrier-protein]-phospholipid O-acyltransferase / long-chain-fatty-acid--[acyl-carrier-protein] ligase: FJR47_04565.

## Modules complete in this genome
beta-Oxidation, acyl-CoA synthesis (M00086)
